Upstream protein: Nek9
Organism: Rattus norvegicus (translated from human by orthology)
Modification: phosphorylation
Evidence: text mining, prediction, high-throughput screens or automatic expansion of pathway diagrams; not curated as such by hand; the effect may be indirect

Proteins and sites reported downstream:
Abi2: Ser151 [PhosphoNetworks]
Nek6: Ser198 [PhosphoNetworks]